Pathway: Vancomycin resistance - Candidatus Pelagibacter ubique
KEGG pathway pub01502
Organism: Candidatus Pelagibacter ubique (Prokaryotes > Bacteria > Alphaproteobacteria > Pelagibacter)
Genes are placed on KEGG's reference pathway by orthology. The organism may not use every step.
Only part of this genome's gene assignments is listed here.
Class: Human Diseases > Drug resistance: antimicrobial

Genes:
  mraY (SAR11_0027): phospho-N-acetylmuramoyl-pentapeptide-transferase [K01000; EC 2.7.8.13]
  ddlB (SAR11_0021): D-alanine--D-alanine ligase B [K01921; EC 6.3.2.4]
  murG (SAR11_0024): UDP-N-acetylglucosamine [K02563; EC 2.4.1.227]
